One subsystem of Gut microbiome atlas model msp_1143, a genome-scale metabolic model of unclassified Oscillibacter (metagenomic species pangenome msp_1143): 13 reactions.
The model file names no subsystems; reactions are grouped by the subsystem or pathway that their identifiers have in BiGG, VMH, KEGG or MetaCyc, so a group may be only a fragment of its pathway.

1. ATP:NAD+ 2'-phosphotransferase, EC 2.7.1.23
   ATP + NAD -> NADP + ADP  (cytosol)

2. ATP:nicotinamide-nucleotide adenylyltransferase, EC 2.7.7.1, 2.7.7.18
   ATP + Nicotinamide ribonucleotide <-> NAD + PPi  (cytosol)

3. 2,3-Dimethylmalate pyruvate-lyase, EC 4.1.3.32
   2,3-Dimethylmalate -> Pyruvate + Propionate  (cytosol)

4. nicotinate:NADP+ 6-oxidoreductase (hydroxylating), EC 1.17.1.5
   NADPH + H+ + 6-Hydroxynicotinate -> H2O + NADP + Niacin  (cytosol)

5. Nicotinate D-ribonucleotide:pyrophosphate phosphoribosyltransferase, EC 2.4.2.11
   PPi + Nicotinate ribonucleotide <-> H+ + PRPP + Niacin  (cytosol)

6. Nicotinate D-ribonucleoside:orthophosphate ribosyltransferase, EC 2.4.2.1
   Phosphate + Nicotinate D-ribonucleoside <-> Niacin + Ribose 1-phosphate  (cytosol)

7. N-Ribosylnicotinamide:orthophosphate ribosyltransferase, EC 2.4.2.1
   Phosphate + N-Ribosylnicotinamide <-> Nicotinamide + Ribose 1-phosphate  (cytosol)

8. Nicotinamide-D-ribonucleotide amidohydrolase, EC 3.5.1.42
   H2O + Nicotinamide ribonucleotide -> NH3 + Nicotinate ribonucleotide  (cytosol)

9. ATP:nicotinamide-nucleotide adenylyltransferase, EC 2.7.7.1, 2.7.7.18
   ATP + Nicotinate ribonucleotide <-> PPi + Deamido-NAD  (cytosol)

10. Deamino-NAD+:ammonia ligase (AMP-forming), EC 6.3.1.5
   ATP + NH3 + Deamido-NAD -> NAD + PPi + AMP  (cytosol)

11. Nicotinate D-ribonucleotide phosphohydrolase, EC 3.1.3.5
   H2O + Nicotinate ribonucleotide -> Phosphate + H+ + Nicotinate D-ribonucleoside  (cytosol)

12. Nicotinamide ribonucleotide phosphohydrolase, EC 3.1.3.5
   H2O + Nicotinamide ribonucleotide -> Phosphate + H+ + N-Ribosylnicotinamide  (cytosol)

13. N-Ribosylnicotinamide ribohydrolase, EC 3.2.2.1
   H2O + N-Ribosylnicotinamide -> H+ + D-Ribose + Nicotinamide  (cytosol)

Subsystem: Nicotinate and nicotinamide metabolism